Terpenoid backbone biosynthesis in Clavibacter michiganensis subsp. nebraskensis NCPPB 2581
Subsystem of Path2Models BMID000000142187, a genome-scale metabolic model of Clavibacter michiganensis subsp. nebraskensis NCPPB 2581. It holds 17 reactions and 12 genes.
The model assigns no subsystems; reactions are grouped by the KEGG pathway of their KEGG reaction, so a group may be only a fragment of its pathway. Arrows are two-way because the pipeline did not curate directions.

- H(+) + pyruvate + D-glyceraldehyde 3-phosphate <=> CO(2) + 1-deoxy-D-xylulose 5-phosphate(2-) in the intracellular. 1-Deoxy-D-xylulose-5-phosphate pyruvate-lyase (carboxylating) (EC 2.2.1.7), encoded by dxs [CMN_01640]. KEGG R05636.
- H(+) + NADPH + 1-deoxy-D-xylulose 5-phosphate(2-) <=> 2-C-methyl-D-erythritol 4-phosphate(2-) + NADP(+) in the intracellular. 1-Deoxy-D-xylulose-5-phosphate isomeroreductase (EC 1.1.1.267), encoded by CMN_RS10530 [CMN_02127]. KEGG R05688.
- H(+) + diphosphate(3-) + 4-CDP-2-C-methyl-D-erythritol(2-) <=> H(+) + 2-C-methyl-D-erythritol 4-phosphate(2-) + CTP(3-) in the intracellular. CTP: 2-C-Methyl-D-erythritol 4-phosphate cytidylyltransferase (EC 2.7.7.60), encoded by ispD [CMN_02441]. KEGG R05633.
- Dimethylallyl diphosphate + H2O + NADP(+) <=> H(+) + NADPH + 1-hydroxy-2-methyl-2-(E)-butenyl 4-diphosphate in the intracellular. dimethyallyl diphosphate:NADP+ oxidoreductase (EC 1.17.1.2), encoded by CMN_RS10875 [CMN_02203]. KEGG R07219.
- H(+) + 2-C-methyl-D-erythritol 2,4-cyclic diphosphate(2-) + 2 reduced ferredoxin <=> 2 oxidized ferredoxin + H2O + 1-hydroxy-2-methyl-2-(E)-butenyl 4-diphosphate in the intracellular. (E)-4-hydroxy-3-methylbut-2-en-1-yl-diphosphate:oxidized ferredoxin oxidoreductase (hydrating) (EC 1.17.7.1), encoded by ispG [CMN_02123]. KEGG R08689.
- Dimethylallyl diphosphate + H2O + NAD(+) <=> H(+) + NADH(2-) + 1-hydroxy-2-methyl-2-(E)-butenyl 4-diphosphate in the intracellular. R08210 (EC 1.17.1.2), encoded by CMN_RS10875 [CMN_02203]. KEGG R08210.
- H2O + NADP(+) + Isopentenyl diphosphate <=> H(+) + NADPH + 1-hydroxy-2-methyl-2-(E)-butenyl 4-diphosphate in the intracellular. isopentenyl-diphosphate:NAD(P)+ oxidoreductase (EC 1.17.1.2), encoded by CMN_RS10875 [CMN_02203]. KEGG R05884.
- H2O + NAD(+) + Isopentenyl diphosphate <=> H(+) + NADH(2-) + 1-hydroxy-2-methyl-2-(E)-butenyl 4-diphosphate in the intracellular. isopentenyl-diphosphate:NAD+ oxidoreductase (EC 1.17.1.2), encoded by CMN_RS10875 [CMN_02203]. KEGG R08209.
- H(+) + 4-CDP-2-C-methyl-D-erythritol 2-phosphate + ADP <=> 4-CDP-2-C-methyl-D-erythritol(2-) + ATP in the intracellular. ATP:4-(Cytidine 5'-diphospho)-2-C-methyl-D-erythritol 2-phosphotransferase (EC 2.7.1.148), encoded by CMN_RS11485 [CMN_02323]. KEGG R05634.
- 4-CDP-2-C-methyl-D-erythritol 2-phosphate <=> 2-C-methyl-D-erythritol 2,4-cyclic diphosphate(2-) + CMP in the intracellular. 2-Phospho-4-(cytidine 5'-diphospho)-2-C-methyl-D-erythritol CMP-lyase (cyclizing) (EC 4.6.1.12), encoded by ispD [CMN_02441]. KEGG R05637.
- Dimethylallyl diphosphate <=> Isopentenyl diphosphate in the intracellular. Isopentenyl-diphosphate delta3-delta2-isomerase (EC 5.3.3.2), encoded by idi [CMN_02855]. KEGG R01123.
- Dimethylallyl diphosphate + Isopentenyl diphosphate <=> Geranyl diphosphate + diphosphate(3-) in the intracellular. GPPSYN-RXN (EC 2.5.1.1, 2.5.1.10, 2.5.1.29), encoded by CMN_RS09155 [CMN_01848] or CMN_RS14070 [CMN_02854]. KEGG R01658.
- 3 H(+) + Geranyl diphosphate + Isopentenyl diphosphate <=> diphosphate(3-) + (2Z,6E)-Farnesyl diphosphate in the intracellular. Z-farnesyl diphosphate synthase (EC 2.5.1.68), encoded by CMN_RS10910 [CMN_02210]. KEGG R08528.
- Geranyl diphosphate + Isopentenyl diphosphate <=> diphosphate(3-) + Farnesyl diphosphate in the intracellular. Geranyl-diphosphate:isopentenyl-diphosphate geranyltrans-transferase (EC 2.5.1.1, 2.5.1.10, 2.5.1.29), encoded by CMN_RS09155 [CMN_01848] or CMN_RS14070 [CMN_02854]. KEGG R02003.
- Farnesyl diphosphate + 8 Isopentenyl diphosphate <=> 8 diphosphate(3-) + Undecaprenyl diphosphate in the intracellular. (2E,6E)-farnesyl-diphosphate:isopentenyl-diphosphate cistransferase (adding 8 isopentenyl units) (EC 2.5.1.31), encoded by CMN_RS07655 [CMN_01556]. KEGG R06447.
- Farnesyl diphosphate + Isopentenyl diphosphate <=> diphosphate(3-) + Geranylgeranyl diphosphate in the intracellular. trans,trans-Farnesyl-diphosphate:isopentenyl-diphosphate farnesyltranstransferase (EC 2.5.1.29), encoded by CMN_RS09155 [CMN_01848] or CMN_RS14070 [CMN_02854]. KEGG R02061.
- Farnesyl diphosphate + 4 Isopentenyl diphosphate <=> 4 diphosphate(3-) + all-trans-Heptaprenyl diphosphate in the intracellular. (2E,6E)-farnesyl-diphosphate:isopentenyl-diphosphate farnesyltranstransferase (adding 4 isopentenyl units) (EC 2.5.1.30), encoded by CMN_RS13670 [CMN_02768]. KEGG R09247.